# Folate biosynthesis - Pituophis catenifer annectens (San Diego gophersnake)
KEGG pathway pcae00790
Organism: Pituophis catenifer annectens (San Diego gophersnake) (Eukaryotes > Animals > Reptiles > Squamata)
The steps and any description are KEGG's general ones. This genome's genes are matched to them by orthology.
Class: Metabolism > Metabolism of cofactors and vitamins

## Tetrahydrobiopterin biosynthesis, GTP => BH4 (module M00842, complete in this genome)
Step 1: GTP => Formamidopyrimidine nucleoside triphosphate. GTP + H2O <=> Formamidopyrimidine nucleoside triphosphate (R00428, EC 3.5.4.16). Catalysed by GTP cyclohydrolase IA: GCH1 (139316227), 139320111.
Step 2: Formamidopyrimidine nucleoside triphosphate => 2,5-Diaminopyrimidine nucleoside triphosphate. Formamidopyrimidine nucleoside triphosphate + H2O <=> 2,5-Diaminopyrimidine nucleoside triphosphate + Formate (R05046, EC 3.5.4.16). Catalysed by GTP cyclohydrolase IA: GCH1, 139320111.
Step 3: 2,5-Diaminopyrimidine nucleoside triphosphate <=> 2,5-Diamino-6-(5'-triphosphoryl-3',4'-trihydroxy-2'-oxopentyl)-amino-4-oxopyrimidine (R05048, EC 3.5.4.16). Catalysed by GTP cyclohydrolase IA: GCH1, 139320111.
Step 4: 2,5-Diamino-6-(5'-triphosphoryl-3',4'-trihydroxy-2'-oxopentyl)-amino-4-oxopyrimidine => 7,8-Dihydroneopterin 3'-triphosphate. 7,8-Dihydroneopterin 3'-triphosphate + H2O <=> 2,5-Diamino-6-(5'-triphosphoryl-3',4'-trihydroxy-2'-oxopentyl)-amino-4-oxopyrimidine (R04639, EC 3.5.4.16). Catalysed by GTP cyclohydrolase IA: GCH1, 139320111.
Step 5: 7,8-Dihydroneopterin 3'-triphosphate => 6-Pyruvoyltetrahydropterin. 7,8-Dihydroneopterin 3'-triphosphate <=> 6-Pyruvoyltetrahydropterin + Triphosphate (R04286, EC 4.2.3.12). Catalysed by 6-pyruvoyltetrahydropterin/6-carboxytetrahydropterin synthase: PTS (139323025), 139323248.
Step 6: 6-Pyruvoyltetrahydropterin => Tetrahydrobiopterin. Tetrahydrobiopterin + 2 NADP+ <=> 6-Pyruvoyltetrahydropterin + 2 NADPH + 2 H+ (R08208, EC 1.1.1.153). Catalysed by sepiapterin reductase: SPR (139320483).

## Molybdenum cofactor biosynthesis, GTP => molybdenum cofactor (module M00880, complete in this genome)
Step 1: GTP => (8S)-3',8-Cyclo-7,8-dihydroguanosine 5'-triphosphate. GTP + S-Adenosyl-L-methionine + Reduced acceptor <=> (8S)-3',8-Cyclo-7,8-dihydroguanosine 5'-triphosphate + 5'-Deoxyadenosine + L-Methionine + Acceptor (R09394, EC 4.1.99.22). Catalysed by GTP 3',8-cyclase / cyclic pyranopterin monophosphate synthase: MOCS1 (139321169).
Step 2: (8S)-3',8-Cyclo-7,8-dihydroguanosine 5'-triphosphate => Precursor Z. (8S)-3',8-Cyclo-7,8-dihydroguanosine 5'-triphosphate + H2O <=> Precursor Z + Diphosphate (R11372, EC 4.6.1.17). Catalysed by GTP 3',8-cyclase / cyclic pyranopterin monophosphate synthase: MOCS1.
Step 3: Precursor Z => Molybdopterin. Precursor Z + 2 Thiocarboxy-[sulfur-carrier protein] <=> Molybdopterin + 2 Sulfur-carrier protein (R09395, EC 2.8.1.12). Catalysed by molybdopterin synthase catalytic subunit: 139313323.
Step 4: Molybdopterin => Adenylated molybdopterin. ATP + Molybdopterin <=> Diphosphate + Adenylated molybdopterin (R09726, EC 2.7.7.75). Catalysed by gephyrin: GPHN (139312658).
Step 5: Adenylated molybdopterin => Molybdoenzyme molybdenum cofactor. Adenylated molybdopterin + Molybdate <=> Molybdoenzyme molybdenum cofactor + AMP + H2O (R09735, EC 2.10.1.1). Catalysed by gephyrin: GPHN.

## Tetrahydrofolate biosynthesis, GTP => THF (module M00126, partly present)
Step 1: GTP => Formamidopyrimidine nucleoside triphosphate. Reaction R00428 (GCH1, 139320111), as in step 1 of module M00842.
Step 2: Formamidopyrimidine nucleoside triphosphate => 2,5-Diaminopyrimidine nucleoside triphosphate. Reaction R05046 (GCH1, 139320111), as in step 2 of module M00842.
Step 3: 2,5-Diaminopyrimidine nucleoside triphosphate => 2,5-Diamino-6-(5'-triphosphoryl-3',4'-trihydroxy-2'-oxopentyl)-amino-4-oxopyrimidine. Reaction R05048 (GCH1, 139320111), as in step 3 of module M00842.
Step 4: 2,5-Diamino-6-(5'-triphosphoryl-3',4'-trihydroxy-2'-oxopentyl)-amino-4-oxopyrimidine => 7,8-Dihydroneopterin 3'-triphosphate. Reaction R04639 (GCH1, 139320111), as in step 4 of module M00842.
Step 5: 7,8-Dihydroneopterin 3'-triphosphate => Dihydroneopterin phosphate. Reaction R04638. No gene is listed for this step.
Step 6: Dihydroneopterin phosphate => 7,8-Dihydroneopterin. Reaction R04621. No gene is listed for this step.
- Alternative to steps 5-6: 7,8-Dihydroneopterin 3'-triphosphate => 7,8-Dihydroneopterin. 7,8-Dihydroneopterin 3'-triphosphate + 3 H2O <=> 7,8-Dihydroneopterin + 3 Orthophosphate (R04620, EC 3.1.3.1). Catalysed by alkaline phosphatase: ALPL (139326170).
Step 7: 7,8-Dihydroneopterin => 6-(Hydroxymethyl)-7,8-dihydropterin. Reaction R03504. No gene is listed for this step.
Step 8: 6-(Hydroxymethyl)-7,8-dihydropterin => 6-Hydroxymethyl-7,8-dihydropterin diphosphate. Reaction R03503. No gene is listed for this step.
Step 9: From the product of step 7: 6-(Hydroxymethyl)-7,8-dihydropterin => Dihydropteroate. Reaction R03066. No gene is listed for this step.
Step 10: From the product of step 8: 6-Hydroxymethyl-7,8-dihydropterin diphosphate => Dihydropteroate. Reaction R03067. No gene is listed for this step.
Step 11: Dihydropteroate => Dihydrofolate. ATP + Dihydropteroate + L-Glutamate <=> ADP + Orthophosphate + Dihydrofolate (R02237, EC 6.3.2.17). Catalysed by folylpolyglutamate synthase: FPGS (139325624).
Step 12: Dihydrofolate <=> Tetrahydrofolate. Tetrahydrofolate + NAD+ <=> Dihydrofolate + NADH + H+ (R00936, EC 1.5.1.3). Catalysed by dihydrofolate reductase: DHFR (139313272). Alternatively: Tetrahydrofolate + NADP+ <=> Dihydrofolate + NADPH + H+ (R00939, EC 1.5.1.3). Catalysed by dihydrofolate reductase: DHFR.

## Further reactions
- 7,8-Dihydroneopterin 3'-triphosphate => 6-Carboxy-5,6,7,8-tetrahydropterin. 7,8-Dihydroneopterin 3'-triphosphate + H2O <=> 6-Carboxy-5,6,7,8-tetrahydropterin + Acetaldehyde + Triphosphate (R09959, EC 4.1.2.50). Catalysed by 6-pyruvoyltetrahydropterin/6-carboxytetrahydropterin synthase: PTS, 139323248.
- Dihydrofolate <=> Folate. Dihydrofolate + NAD+ <=> Folate + NADH + H+ (R02235, EC 1.5.1.3). Catalysed by dihydrofolate reductase: DHFR.
- Folate => Tetrahydrofolate. Tetrahydrofolate + 2 NAD+ <=> Folate + 2 NADH + 2 H+ (R00937, EC 1.5.1.3). Catalysed by dihydrofolate reductase: DHFR.
- Tetrahydrofolate <=> THF-L-glutamate. ATP + Tetrahydrofolate + L-Glutamate <=> ADP + Orthophosphate + THF-L-glutamate (R00942, EC 6.3.2.17). Catalysed by folylpolyglutamate synthase: FPGS.
- Folate => Tetrahydrofolate. Tetrahydrofolate + 2 NADP+ <=> Folate + 2 NADPH + 2 H+ (R00940, EC 1.5.1.3). Catalysed by dihydrofolate reductase: DHFR.
- Dihydrofolate <=> Folate. Dihydrofolate + NADP+ <=> Folate + NADPH + H+ (R02236, EC 1.5.1.3). Catalysed by dihydrofolate reductase: DHFR.
- 6-Pyruvoyltetrahydropterin => 6-Lactoyl-5,6,7,8-tetrahydropterin. 6-Lactoyl-5,6,7,8-tetrahydropterin + NADP+ <=> 6-Pyruvoyltetrahydropterin + NADPH + H+ (R04285, EC 1.1.1.184, 1.1.1.21). Catalysed by aldehyde reductase: 139319983; carbonyl reductase 1: 139316682.
- 6-Lactoyl-5,6,7,8-tetrahydropterin => Tetrahydrobiopterin. Tetrahydrobiopterin + NADP+ <=> 6-Lactoyl-5,6,7,8-tetrahydropterin + NADPH + H+ (R01813, EC 1.1.1.153). Catalysed by sepiapterin reductase: SPR.
- Tetrahydrobiopterin => 4a-Hydroxytetrahydrobiopterin. L-Phenylalanine + Tetrahydrobiopterin + Oxygen <=> L-Tyrosine + 4a-Hydroxytetrahydrobiopterin (R07211, EC 1.14.16.1). Catalysed by phenylalanine-4-hydroxylase: PAH (139319065).
- 4a-Hydroxytetrahydrobiopterin => Dihydrobiopterin. 4a-Hydroxytetrahydrobiopterin <=> Dihydrobiopterin + H2O (R04734, EC 4.2.1.96). Catalysed by 4a-hydroxytetrahydrobiopterin dehydratase: PCBD2 (139309714), PCBD1 (139318102).
- Dihydrobiopterin <=> Tetrahydrobiopterin. Dihydrobiopterin + NADH + H+ <=> Tetrahydrobiopterin + NAD+ (R01793, EC 1.5.1.34). Catalysed by dihydropteridine reductase: QDPR (139320122).
- Tetrahydrobiopterin => 4a-Hydroxytetrahydrobiopterin. L-Tyrosine + Tetrahydrobiopterin + Oxygen <=> 3,4-Dihydroxy-L-phenylalanine + 4a-Hydroxytetrahydrobiopterin (R07212, EC 1.14.16.2). Catalysed by tyrosine 3-monooxygenase: 139319848, TH (139327559).
- Tetrahydrobiopterin => 4a-Hydroxytetrahydrobiopterin. L-Tryptophan + Tetrahydrobiopterin + Oxygen <=> 5-Hydroxy-L-tryptophan + 4a-Hydroxytetrahydrobiopterin (R07213, EC 1.14.16.4). Catalysed by tryptophan 5-monooxygenase: TPH2 (139319152), TPH1 (139327580).
- Dihydrobiopterin <=> Tetrahydrobiopterin. Dihydrobiopterin + NADPH + H+ <=> Tetrahydrobiopterin + NADP+ (R01794, EC 1.5.1.34). Catalysed by dihydropteridine reductase: QDPR.
- 7,8-Dihydrobiopterin => Tetrahydrobiopterin. Tetrahydrobiopterin + NADP+ <=> 7,8-Dihydrobiopterin + NADPH + H+ (R11765, EC 1.5.1.3). Catalysed by dihydrofolate reductase: DHFR.
- Sepiapterin => 7,8-Dihydrobiopterin. 7,8-Dihydrobiopterin + NADP+ <=> Sepiapterin + NADPH + H+ (R02975, EC 1.1.1.153, 1.1.1.184). Catalysed by sepiapterin reductase: SPR; carbonyl reductase 1: 139316682.
- 6-Pyruvoyltetrahydropterin => 6-(1'-Hydroxy-2'-oxopropyl)-tetrahydropterin. 6-(1'-Hydroxy-2'-oxopropyl)-tetrahydropterin + NADP+ <=> 6-Pyruvoyltetrahydropterin + NADPH + H+ (R11763, EC 1.1.1.153). Catalysed by sepiapterin reductase: SPR.
- 6-(1'-Hydroxy-2'-oxopropyl)-tetrahydropterin => Tetrahydrobiopterin. Tetrahydrobiopterin + NADP+ <=> 6-(1'-Hydroxy-2'-oxopropyl)-tetrahydropterin + NADPH + H+ (R11764, EC 1.1.1.21). Catalysed by aldehyde reductase: 139319983.
- THF-polyglutamate <=> THF-polyglutamate. ATP + THF-polyglutamate(n) + L-Glutamate <=> ADP + Orthophosphate + THF-polyglutamate(n+1) (R04241, EC 6.3.2.17). Catalysed by folylpolyglutamate synthase: FPGS.
- THF-polyglutamate => Tetrahydrofolate. THF-polyglutamate + (n-1) H2O <=> Tetrahydrofolate + (n-1) L-Glutamate (R04242, EC 3.4.19.9). Catalysed by gamma-glutamyl hydrolase: GGH (139314717).

## Modules complete in this genome
- Tetrahydrobiopterin biosynthesis, GTP => BH4 (M00842)
- Molybdenum cofactor biosynthesis, GTP => molybdenum cofactor (M00880)
